One subsystem of AGORA2 Actinomyces naeslundii ERR2221356, a genome-scale metabolic model of Actinomyces naeslundii ERR2221356, version 2.01: 29 reactions and 28 genes.

- H2O + Salicin 6-phosphate => 2-(Hydroxymethyl)phenol + D-Glucose 6-phosphate in the cytosol. 6-phospho-beta-glucosidase (EC 3.2.1.86), encoded by ERR2221356.contigs.RAST.CDS.2378. MetaNetX MNXR68225.
- D-Glucose 6-phosphate <=> beta-D-glucose 6-phosphate in the cytosol. alpha-D-Glucose 6-phosphate ketol-isomerase (EC 5.3.1.9), encoded by ERR2221356.contigs.RAST.CDS.1815 or ERR2221356.contigs.RAST.CDS.2359. MetaNetX MNXR69084.
- beta-D-glucose 6-phosphate <=> D-Fructose 6-phosphate in the cytosol. beta-D-Glucose 6-phosphate ketol-isomerase (EC 5.3.1.9), encoded by ERR2221356.contigs.RAST.CDS.1815 or ERR2221356.contigs.RAST.CDS.2359. MetaNetX MNXR82946.
- ATP + D-Fructose 6-phosphate => ADP + D-Fructose 1,6-bisphosphate + H+ in the cytosol. Phosphofructokinase (EC 2.7.1.11), encoded by ERR2221356.contigs.RAST.CDS.2332. MetaNetX MNXR102507.
- D-Fructose 1,6-bisphosphate <=> Dihydroxyacetone phosphate + Glyceraldehyde 3-phosphate in the cytosol. Fructose-Bisphosphate Aldolase (EC 4.1.2.13), encoded by ERR2221356.contigs.RAST.CDS.1546. Rhea 14732; KEGG R01068; MetaNetX MNXR99459.
- Dihydroxyacetone phosphate <=> Glyceraldehyde 3-phosphate in the cytosol. Triose-Phosphate Isomerase (EC 5.3.1.1), encoded by ERR2221356.contigs.RAST.CDS.2137 or ERR2221356.contigs.RAST.CDS.2370. KEGG R01015; MetaNetX MNXR104918.
- Glyceraldehyde 3-phosphate + NAD+ + phosphate <=> 3-Phospho-D-glyceroyl phosphate + H+ + NADH in the cytosol. Glyceraldehyde-3-Phosphate Dehydrogenase (EC 1.2.1.12, 1.2.1.59), encoded by ERR2221356.contigs.RAST.CDS.2372 or ERR2221356.contigs.RAST.CDS.2663. Rhea 10303; KEGG R01061; MetaNetX MNXR100040.
- 3-Phospho-D-glyceroyl phosphate + H2O => 3-Phospho-D-glycerate + H+ + phosphate in the cytosol. Acylphosphatase (EC 3.6.1.7), encoded by ERR2221356.contigs.RAST.CDS.2217. KEGG R01515; MetaNetX MNXR95410.
- 3-Phospho-D-glycerate + ATP <=> 3-Phospho-D-glyceroyl phosphate + ADP in the cytosol. Phosphoglycerate Kinase (EC 2.7.2.3), encoded by ERR2221356.contigs.RAST.CDS.2371. Rhea 14804; KEGG R01512; MetaNetX MNXR102538.
- D-Glycerate 2-phosphate <=> 3-Phospho-D-glycerate in the cytosol. Phosphoglycerate Mutase (EC 5.4.2.1, 5.4.2.11, 5.4.2.12), encoded by ERR2221356.contigs.RAST.CDS.1483. Rhea 15904; KEGG R01518; MetaNetX MNXR102547.
- D-Glucose 6-phosphate <=> D-Fructose 6-phosphate in the cytosol. Glucose-6-Phosphate Isomerase (EC 5.3.1.9), encoded by ERR2221356.contigs.RAST.CDS.2359 or ERR2221356.contigs.RAST.CDS.1815. MetaNetX MNXR102535.
- D-Glucose 1-phosphate <=> D-Glucose 6-phosphate in the cytosol. Phosphoglucomutase (EC 5.4.2.2, 5.4.2.5, 5.4.2.8), encoded by ERR2221356.contigs.RAST.CDS.1313. KEGG R08639; MetaNetX MNXR102548.
- H2O + Salicin 6-phosphate => 2-(Hydroxymethyl)phenol + beta-D-glucose 6-phosphate in the cytosol. Salicin 6 phosphate glucohydrolase (EC 3.2.1.86), encoded by ERR2221356.contigs.RAST.CDS.2378. MetaNetX MNXR54928.
- Arbutin 6-phosphate + H2O => D-Glucose 6-phosphate + Hydroquinone in the cytosol. Arbutin 6-phosphate glucohydrolase (EC 3.2.1.86), encoded by ERR2221356.contigs.RAST.CDS.2378. MetaNetX MNXR80352.
- Arbutin 6-phosphate + H2O => beta-D-glucose 6-phosphate + Hydroquinone in the cytosol. Arbutin 6-phosphate glucohydrolase (EC 3.2.1.86), encoded by ERR2221356.contigs.RAST.CDS.2378. MetaNetX MNXR79708.
- Acetate + ATP + CoA => Acetyl-CoA + AMP + Diphosphate in the cytosol. Acetyl Coenzyme A Synthetase (EC 6.2.1.1), encoded by ERR2221356.contigs.RAST.CDS.1610. Rhea 23179; KEGG R00235; MetaNetX MNXR95413.
- Ethanol + NAD+ <=> Acetaldehyde + H+ + NADH in the cytosol. alcohol dehydrogenase (ethanol) (EC 1.1.1.1, 1.1.1.71), encoded by ERR2221356.contigs.RAST.CDS.2271 or ERR2221356.contigs.RAST.CDS.2143. Rhea 25293; KEGG R00754; MetaNetX MNXR95725.
- 6-Phospho-beta-D-glucosyl-(1,4)-D-glucose + H2O => D-Glucose 6-phosphate + D-glucose in the cytosol. 6-phospho-beta-glucosidase (EC 3.2.1.86), encoded by ERR2221356.contigs.RAST.CDS.2378. MetaNetX MNXR93692.
- ATP + D-glucose => ADP + D-Glucose 6-phosphate + H+ in the cytosol. Hexokinase (D-Glucose:ATP) (EC 2.7.1.1, 2.7.1.2), encoded by ERR2221356.contigs.RAST.CDS.1117 or ERR2221356.contigs.RAST.CDS.1650. Rhea 17828; KEGG R00299; MetaNetX MNXR100612.
- D-Glycerate 2-phosphate <=> H2O + Phosphoenolpyruvate in the cytosol. Enolase (EC 4.2.1.11), encoded by ERR2221356.contigs.RAST.CDS.1793. Rhea 10167; KEGG R00658; MetaNetX MNXR97932.
- ADP + H+ + Phosphoenolpyruvate => ATP + Pyruvate in the cytosol. Pyruvate Kinase (EC 2.7.1.40), encoded by ERR2221356.contigs.RAST.CDS.2403. Rhea 18160; KEGG R00200; MetaNetX MNXR103371.
- L-lactate + NAD+ <=> H+ + NADH + Pyruvate in the cytosol. L-Lactate Dehydrogenase (EC 1.1.1.27), encoded by ERR2221356.contigs.RAST.CDS.1962 or ERR2221356.contigs.RAST.CDS.2652. Rhea 23447; KEGG R00703; MetaNetX MNXR101040.
- ATP + phosphate + Pyruvate => AMP + H+ + Phosphoenolpyruvate + Diphosphate in the cytosol. Pyruvate,phosphate dikinase. (EC 2.7.9.1), encoded by ERR2221356.contigs.RAST.CDS.1882. MetaNetX MNXR4389.
- ATP + D-Fructose 1-phosphate => ADP + D-Fructose 1,6-bisphosphate + H+ in the cytosol. fructose-1-phosphate kinase (EC 2.7.1.56), encoded by unknown gene and ERR2221356.contigs.RAST.CDS.1590. MetaNetX MNXR2301.
- ATP + D-Glucose 1-phosphate + H+ => ADP alpha-D-glucoside(2-) + Diphosphate in the cytosol. glucose-1-phosphate adenylyltransferase (EC 2.7.7.27), encoded by ERR2221356.contigs.RAST.CDS.2504 and unknown gene. MetaNetX MNXR33815.
- ATP + beta D-glucose => ADP + beta-D-glucose 6-phosphate + H+ in the cytosol. ATPD-glucose 6-phosphotransferase (EC 2.7.1.1), encoded by ERR2221356.contigs.RAST.CDS.1117 or ERR2221356.contigs.RAST.CDS.1650. MetaNetX MNXR5673.
- dihydrolipoamide + NAD+ => H+ + lipoamide + NADH in the cytosol. pyruvate dehydrogenase (dihydrolipoamide dehydrogenase) (EC 1.8.1.4), encoded by ERR2221356.contigs.RAST.CDS.433 or ERR2221356.contigs.RAST.CDS.2451. MetaNetX MNXR55548.
- GTP + Oxaloacetate => CO2 + GDP + Phosphoenolpyruvate in the cytosol. Phosphoenolpyruvate Carboxykinase (GTP) (EC 4.1.1.32), encoded by ERR2221356.contigs.RAST.CDS.1559. MetaNetX MNXR69652.
- ATP + D-Tagatose 6-phosphate => ADP + H+ + D-Tagatose 1,6-biphosphate in the cytosol. Phosphofructokinase (EC 2.7.1.11), encoded by (unknown gene and ERR2221356.contigs.RAST.CDS.1590) or ERR2221356.contigs.RAST.CDS.2332. MetaNetX MNXR4173.

Subsystem: Glycolysis/gluconeogenesis